Adenosylcobalamin biosynthesis in Roseivirga misakiensis

Class: Cofactor biosynthesis. Proteins placed by automatic annotation (unreviewed entries).

Sub-pathway: adenosylcobalamin from cob(II)yrinate a,c-diamide
Step 2 of 7: corrinoid adenosyltransferase (EC 2.5.1.17). Genes: BFP71_08775 (A0A1E5SKJ2)
  2 cob(II)alamin + reduced [electron-transfer flavoprotein] + 2 ATP = 2 adenosylcob(III)alamin + 2 triphosphate + oxidized [electron-transfer flavoprotein] + 3 H(+) [RHEA:28671]
  2 cob(II)yrinate a,c diamide + reduced [electron-transfer flavoprotein] + 2 ATP = 2 adenosylcob(III)yrinate a,c-diamide + 2 triphosphate + oxidized [electron-transfer flavoprotein] + 3 H(+) [RHEA:11528]
